Organism: Aurantimonas HBX-1, genome GCF_021391535.1 (Alphaproteobacteria); 15 of 15 orthologous groups of one pathway present.

- NuoB, NADH:ubiquinone oxidoreductase 20 kD subunit (chain B) or related Fe-S oxidoreductase (COG0377; EC 7.1.1.2): LXB15_RS08255 (WP_233952334.1, 195 aa)
- NuoD, NADH:ubiquinone oxidoreductase 49 kD subunit (chain D) (COG0649; EC 7.1.1.2): LXB15_RS08270 (WP_233952340.1, 396 aa)
- NuoK, NADH:ubiquinone oxidoreductase subunit 11 or 4L (chain K) (COG0713; EC 7.1.1.2): LXB15_RS08310 (WP_233952350.1, 102 aa)
- NuoA, NADH:ubiquinone oxidoreductase subunit 3 (chain A) (COG0838; EC 7.1.1.2): LXB15_RS08250 (WP_233952332.1, 121 aa)
- NuoJ, NADH:ubiquinone oxidoreductase subunit 6 (chain J) (COG0839; EC 7.1.1.2): LXB15_RS08305 (WP_233952349.1, 205 aa)
- NuoC, NADH:ubiquinone oxidoreductase 27 kD subunit (chain C) (COG0852; EC 7.1.1.2): LXB15_RS08260 (WP_233952336.1, 201 aa)
- NuoH, NADH:ubiquinone oxidoreductase subunit 1 (chain H) (COG1005; EC 7.1.1.2): LXB15_RS08290 (WP_233952347.1, 351 aa)
- NuoN, NADH:ubiquinone oxidoreductase subunit 2 (chain N) (COG1007; EC 7.1.1.2): LXB15_RS08325 (WP_233952357.1, 480 aa)
- NuoM, NADH:ubiquinone oxidoreductase subunit 4 (chain M) (COG1008; EC 7.1.1.2): LXB15_RS08320 (WP_233952354.1, 502 aa)
- NuoL, Membrane H+-translocase/NADH:ubiquinone oxidoreductase subunit 5 (chain L)/Multisubunit Na+/H+ antiporter, MnhA subunit (COG1009; EC 7.1.1.2): LXB15_RS03975 (WP_233951024.1, 785 aa), LXB15_RS08315 (WP_233952352.1, 662 aa)
- NuoG, NADH dehydrogenase/NADH:ubiquinone oxidoreductase 75 kD subunit (chain G) (COG1034; EC 7.1.1.2): LXB15_RS08285 (WP_233952346.1, 691 aa)
- NuoI, Formate hydrogenlyase subunit 6/NADH:ubiquinone oxidoreductase 23 kD subunit (chain I) (COG1143; EC 7.1.1.2): LXB15_RS08300 (WP_163041851.1, 163 aa)
- NuoF, NADH:ubiquinone oxidoreductase, NADH-binding 51 kD subunit (chain F) (COG1894; EC 7.1.1.2): LXB15_RS05710 (WP_233951573.1, 559 aa), LXB15_RS08280 (WP_233952345.1, 436 aa)
- NuoE, NADH:ubiquinone oxidoreductase 24 kD subunit (chain E) (COG1905; EC 7.1.1.2): LXB15_RS05710 (WP_233951573.1, 559 aa), LXB15_RS08275 (WP_233952344.1, 496 aa)
- NDUFA12, NADH:ubiquinone oxidoreductase NDUFA12 subunit (Leigh syndrome) (COG3761): LXB15_RS08515 (WP_163045485.1, 126 aa)

Pathway or system: NADH dehydrogenase.
